DTTP biosynthesis in Paraburkholderia fynbosensis

Class: Pyrimidine metabolism. Proteins placed by automatic annotation (unreviewed entries).

Member: thymidylate synthase (EC 2.1.1.45). Genes: thyA (LMG27177_04275, A0A6J5GEX0)
  dUMP + (6R)-5,10-methylene-5,6,7,8-tetrahydrofolate = 7,8-dihydrofolate + dTMP [RHEA:12104]
